pentose phosphate pathway

Organism: Aquilegia coerulea
Source: AcoeruleaCyc enzyme list, placed on PMN pathways by enzyme name (computationally predicted pathway/genome database)

Steps:
[pentose phosphate pathway (oxidative branch) I]
1. D-glucopyranose 6-phosphate + NADP+ => 6-phospho D-glucono-1,5-lactone + NADPH + H+ (EC 1.1.1.49; GLU6PDEHYDROG-RXN)
   enzyme: NADP+-dependent glucose-6-phosphate dehydrogenase, encoded by Aqcoe2G263000, Aqcoe5G349100, Aqcoe5G251100, Aqcoe2G259300, Aqcoe4G205600, Aqcoe4G313000
2. 6-phospho D-glucono-1,5-lactone + H2O => H+ + D-gluconate 6-phosphate (EC 3.1.1.31; 6PGLUCONOLACT-RXN)
   enzyme: 6-phosphogluconolactonase, encoded by Aqcoe2G035700, Aqcoe3G367200, Aqcoe7G002600
3. D-gluconate 6-phosphate + NADP+ => D-ribulose 5-phosphate + CO2 + NADPH (EC 1.1.1.44; RXN-9952)
   enzyme: 6-phosphogluconate dehydrogenase, decarboxylating, encoded by Aqcoe3G072900, Aqcoe3G383200, Aqcoe1G450300
[pentose phosphate pathway (non-oxidative branch)]
4. D-ribulose 5-phosphate <=> D-xylulose 5-phosphate (EC 5.1.3.1; RIBULP3EPIM-RXN)
   enzyme: ribulose-phosphate 3-epimerase, encoded by Aqcoe3G347600, Aqcoe3G193100
5. D-ribulose 5-phosphate <=> D-ribose 5-phosphate (EC 5.3.1.6; RIB5PISOM-RXN)
   enzyme: ribose-5-phosphate isomerase, encoded by Aqcoe5G360900, Aqcoe2G344800, Aqcoe2G351900, Aqcoe2G221600, Aqcoe2G046100, Aqcoe4G079800, Aqcoe3G186000, Aqcoe4G125600, Aqcoe3G403600, Aqcoe7G179200, Aqcoe7G241800
6. D-ribose 5-phosphate + D-xylulose 5-phosphate <=> D-sedoheptulose 7-phosphate + D-glyceraldehyde 3-phosphate (EC 2.2.1.1; 1TRANSKETO-RXN)
   enzyme: transketolase, encoded by Aqcoe7G072700, Aqcoe1G139400
   follows step 4
7. D-sedoheptulose 7-phosphate + D-glyceraldehyde 3-phosphate <=> β-D-fructofuranose 6-phosphate + D-erythrose 4-phosphate (EC 2.2.1.2; TRANSALDOL-RXN)
   enzyme: transaldolase, encoded by Aqcoe5G330000, Aqcoe7G078800
8. D-erythrose 4-phosphate + D-xylulose 5-phosphate <=> β-D-fructofuranose 6-phosphate + D-glyceraldehyde 3-phosphate (EC 2.2.1.1; 2TRANSKETO-RXN)
   enzyme: transketolase, encoded by Aqcoe7G072700, Aqcoe1G139400

Genes (29): Aqcoe2G263000, Aqcoe5G349100, Aqcoe5G251100, Aqcoe2G259300, Aqcoe4G205600, Aqcoe4G313000, Aqcoe2G035700, Aqcoe3G367200, Aqcoe7G002600, Aqcoe3G072900, Aqcoe3G383200, Aqcoe1G450300, Aqcoe3G347600, Aqcoe3G193100, Aqcoe5G360900, Aqcoe2G344800, Aqcoe2G351900, Aqcoe2G221600, Aqcoe2G046100, Aqcoe4G079800, Aqcoe3G186000, Aqcoe4G125600, Aqcoe3G403600, Aqcoe7G179200, Aqcoe7G241800, Aqcoe7G072700, Aqcoe1G139400, Aqcoe5G330000, Aqcoe7G078800

Identifier: PENTOSE-P-PWY
Synonyms: pentose shunt; hexose monophosphate shunt; phosphogluconate pathway; superpathway of oxidative and non-oxidative branches of pentose phosphate pathway
Pathway class: Pentose Phosphate Pathways
Sub-pathways: pentose phosphate pathway (non-oxidative branch); pentose phosphate pathway (oxidative branch) I
Evidence in the reference record: computational

Summary (from the reference record of this pathway):
General Information: The pentose phosphate pathway is an alternative way of oxidizing glucose. This oxidation is coupled with NADPH synthesis. The pathway has two primary reaction sequences: the pentose phosphate pathway (oxidative branch) I and the pentose phosphate pathway (non-oxidative branch). In the former, β-D-glucose 6-phosphate is oxidized to D-ribulose 5-phosphate; this step is the source of reducing equivalents for biosynthesis reactions in the shape of NADPH. The subsequent non-oxidative portion represents a series of transaldolase and transketolase reactions, in which D-ribulose 5-phosphate is converted into β-D-fructofuranose 6-phosphate and D-glyceraldehyde 3-phosphate. As a result this pathway is a source of reducing power and is also important for the conversion of hexoses to pentoses. This pathway is usually understood to be cytosolic. However, it was shown in spinach that the complete set of pentose phosphate pathway enzymes could be found in the chloroplasts of leaf cells, whereas only enzymes covering the first two steps of the pathway could be found in the cytosol [PMID 12228497].
